AGORA2 Tropheryma whipplei TW08 27: Alanine and aspartate metabolism
Organism: Tropheryma whipplei TW08 27
5 reactions and 4 genes.

1. Alanine Racemase (ALAR), EC 5.1.1.1
   L-alanine <=> D-alanine  (cytosol)
   Genes: 218496.4.327.peg

2. D-alanine--D-alanine ligase (EC 6.3.2.4) (ALAALA)
   2 D-alanine + ATP => ADP + D-Alanyl-D-alanine + H+ + phosphate  (cytosol)

3. Argininosuccinate Lyase (ARGSL), EC 4.3.2.1
   N(omega)-(L-Arginino)succinate <=> L-arginine + Fumarate  (cytosol)
   Genes: 218496.4.966_25.peg

4. N-Acetyl-L-Aspartate Amidohydrolase (NACASPAH), EC 3.5.1.15
   N-acetyl-L-aspartate(2-) + H2O => Acetate + L-aspartate  (cytosol)
   Genes: TW_RS03840 or TW_RS03840

5. Aspartate Transaminase (ASPTA), EC 2.6.1.1
   2-Oxoglutarate + L-aspartate <=> L-glutamate + Oxaloacetate  (cytosol)
   Genes: 218496.4.891.peg